Pathway: Phenylalanine metabolism - Paenibacillus sabinae
KEGG pathway psab00360
Organism: Paenibacillus sabinae (Prokaryotes > Bacteria > Bacilli > Paenibacillus)
The steps and any description are KEGG's general ones. This genome's genes are matched to them by orthology.
Class: Metabolism > Amino acid metabolism

## Reactions
- (3S)-3-Hydroxyadipyl-CoA => 3-Oxoadipyl-CoA. (3S)-3-Hydroxyadipyl-CoA + NAD+ <=> 3-Oxoadipyl-CoA + NADH + H+ (R06941, EC 1.1.1.157). Catalysed by 3-hydroxybutyryl-CoA dehydrogenase: PSAB_03585, PSAB_15660.
- Phenylpyruvate <=> L-Phenylalanine. L-Phenylalanine + 2-Oxoglutarate <=> Phenylpyruvate + L-Glutamate (R00694, EC 2.6.1.1, 2.6.1.9). Catalysed by aspartate aminotransferase: PSAB_21165; histidinol-phosphate aminotransferase: PSAB_15825, PSAB_09915, PSAB_09945, PSAB_13085.
- 2-Phenylacetamide => Phenylacetic acid. 2-Phenylacetamide + H2O <=> Phenylacetic acid + Ammonia (R02540, EC 3.5.1.4). Catalysed by amidase: PSAB_03695, PSAB_06745, PSAB_04475.
- Phenethylamine <=> Phenylacetaldehyde. Phenethylamine + Oxygen + H2O <=> Phenylacetaldehyde + Ammonia + Hydrogen peroxide (R02613, EC 1.4.3.21). Catalysed by primary-amine oxidase: tynA (PSAB_02300).
